Pathway: Nonribosomal peptide structures - Allostella vacuolata
KEGG pathway svc01054
Organism: Allostella vacuolata (Prokaryotes > Bacteria > Alphaproteobacteria > Allostella)
Genes are placed on KEGG's reference pathway by orthology. The organism may not use every step.
Class: Metabolism > Metabolism of terpenoids and polyketides

[Genes]
STVA_34640: hypothetical protein [K01779; EC 5.1.1.13]
